TCA cycle in Saccharospirillum mangrovi HK-33

Genome GCF_003367315.1 (Gammaproteobacteria); 13 of 16 orthologous groups present.

- GltA, Citrate synthase (COG0372; EC 2.3.3.16): DW349_RS02310 (WP_108127279.1, 266 aa), DW349_RS05510 (WP_108126919.1, 374 aa), DW349_RS06840 (WP_108124678.1, 367 aa), DW349_RS09260 (WP_108125348.1, 425 aa)
  oxaloacetate + acetyl-CoA + H2O = citrate + CoA + H(+)
- AcnA, Aconitase A (COG1048; EC 4.2.1.3): DW349_RS12965 (WP_108124915.1, 910 aa)
  citrate = D-threo-isocitrate
- AcnB, Aconitase B (COG1049; EC 4.2.1.3): DW349_RS09945 (WP_108125477.1, 863 aa)
  citrate = D-threo-isocitrate
- IcdM, Isocitrate dehydrogenase (COG2838; EC 1.1.1.42): DW349_RS09130 (WP_108127020.1, 740 aa)
  D-threo-isocitrate + NADP(+) = 2-oxoglutarate + CO2 + NADPH
- LeuB, Isocitrate dehydrogenase (COG0473; EC 1.1.1.42): DW349_RS09710 (WP_108125434.1, 360 aa)
  D-threo-isocitrate + NADP(+) = 2-oxoglutarate + CO2 + NADPH
- SucA, 2-oxoglutarate dehydrogenase complex, dehydrogenase (E1) component (COG0567; EC 1.2.4.2): DW349_RS09235 (WP_108125343.1, 947 aa)
  N(6)-[(R)-lipoyl]-L-lysyl-[protein] + 2-oxoglutarate + H(+) = N(6)-[(R)-S(8)-succinyldihydrolipoyl]-L-lysyl-[protein] + CO2
- SucD, Succinyl-CoA synthetase, alpha subunit (COG0074; EC 6.2.1.5): DW349_RS09215 (WP_108125339.1, 290 aa)
  succinate + ATP + CoA = succinyl-CoA + ADP + phosphate
- SucC, Succinyl-CoA synthetase, beta subunit (COG0045; EC 6.2.1.5): DW349_RS09220 (WP_108125340.1, 389 aa)
  succinate + ATP + CoA = succinyl-CoA + ADP + phosphate
- SdhA, Succinate dehydrogenase, flavoprotein subunit (COG1053; EC 1.3.5.1): DW349_RS09245 (WP_108125345.1, 590 aa)
  a quinone + succinate = fumarate + a quinol
- SdhB/FrdB, Succinate dehydrogenase, Fe-S protein subunit (COG0479; EC 1.3.5.1): DW349_RS09240 (WP_108125344.1, 235 aa)
  a quinone + succinate = fumarate + a quinol
- TtdA, Fumarate hydratase class I, N-terminal domain (COG1951; EC 4.2.1.2): DW349_RS11210 (WP_108125253.1, 504 aa)
  (S)-malate = fumarate + H2O
- FumA, Fumarate hydratase class I, C-terminal domain (COG1838; EC 4.2.1.2): DW349_RS11210 (WP_108125253.1, 504 aa)
  (S)-malate = fumarate + H2O
- FumC, Fumarase hydratase, class II (COG0114; EC 4.2.1.2): DW349_RS05130 (WP_108125936.1, 455 aa)
  (S)-malate = fumarate + H2O
Not found in this genome: Icd (COG0538), Mdh (COG0039), AllD (COG2055)
